Histidine metabolism in Paraburkholderia caryophylli Ballard 720
Subsystem of EMBL GEMs Paraburkholderia caryophylli Ballard 720, a genome-scale metabolic model of Paraburkholderia caryophylli Ballard 720. It holds 16 reactions and 22 genes.
The model file names no subsystems; reactions are grouped by the subsystem or pathway that their identifiers have in BiGG, VMH, KEGG or MetaCyc, so a group may be only a fragment of its pathway.

1. Allantoate amidinohydrolase  reversible, EC 3.5.3.4
   Allantoate + H2O <=> (-)-Ureidoglycolate + Urea  (cytosol)
   Genes: alc

2. Phosphoribosylpyrophosphate synthetase, EC 2.7.6.1
   ATP + Alpha-D-Ribose 5-phosphate <=> AMP + H+ + 5-Phospho-alpha-D-ribose 1-diphosphate  (cytosol)
   Genes: U0034_RS21585 or U0034_RS12115

3. ATP phosphoribosyltransferase, EC 2.4.2.17
   ATP + 5-Phospho-alpha-D-ribose 1-diphosphate => Diphosphate + 1-(5-Phosphoribosyl)-ATP  (cytosol)
   Genes: hisG

4. Phosphoribosyl-ATP pyrophosphatase, EC 3.6.1.31
   H2O + 1-(5-Phosphoribosyl)-ATP => H+ + Diphosphate + 1-(5-Phosphoribosyl)-AMP  (cytosol)
   Genes: U0034_RS07570

5. Phosphoribosyl-AMP cyclohydrolase, EC 3.5.4.19
   H2O + 1-(5-Phosphoribosyl)-AMP => 1-(5-Phosphoribosyl)-5-[(5-phosphoribosylamino)methylideneamino]imidazole-4-carboxamide  (cytosol)
   Genes: hisI

6. 1-(5-phosphoribosyl)-5-[(5-phosphoribosylamino)methylideneamino)imidazole-4-carboxamide isomerase, EC 5.3.1.16
   1-(5-Phosphoribosyl)-5-[(5-phosphoribosylamino)methylideneamino]imidazole-4-carboxamide <=> 5-[(5-phospho-1-deoxyribulos-1-ylamino)methylideneamino]-1-(5-phosphoribosyl)imidazole-4-carboxamide  (cytosol)
   Genes: hisA

7. Imidazole-glycerol-3-phosphate synthase, EC 4.1.3.-
   L-Glutamine + 5-[(5-phospho-1-deoxyribulos-1-ylamino)methylideneamino]-1-(5-phosphoribosyl)imidazole-4-carboxamide => 5-Amino-1-(5-Phospho-D-ribosyl)imidazole-4-carboxamide + D-erythro-1-(Imidazol-4-yl)glycerol 3-phosphate + L-Glutamate + H+  (cytosol)
   Genes: U0034_RS17430 or (hisF and hisH)

8. Imidazoleglycerol-phosphate dehydratase, EC 4.2.1.19
   D-erythro-1-(Imidazol-4-yl)glycerol 3-phosphate => H2O + 3-(Imidazol-4-yl)-2-oxopropyl phosphate  (cytosol)
   Genes: hisB

9. Histidinol-phosphate transaminase, EC 2.6.1.9
   L-Glutamate + 3-(Imidazol-4-yl)-2-oxopropyl phosphate => 2-Oxoglutarate + L-Histidinol phosphate  (cytosol)
   Genes: U0034_RS02355 or hisC or hisC

10. Histidinol-phosphatase, EC 3.1.3.15
   H2O + L-Histidinol phosphate => L-Histidinol + Phosphate  (cytosol)
   Genes: gmhB

11. Histidinol dehydrogenase, EC 1.1.1.23
   H2O + L-Histidinol + 2 NAD+ => 3 H+ + L-Histidine + 2 NADH  (cytosol)
   Genes: hisD

12. Histidase r, EC 4.3.1.3
   L-Histidine => Ammonium + Urocanate  (cytosol)
   Genes: WP_085227242.1 or U0034_RS00290

13. Urocanase, EC 4.2.1.49
   H2O + Urocanate => 4-Imidazolone-5-propanoate  (cytosol)
   Genes: hutU

14. Imidazolonepropionase, EC 3.5.2.7
   H2O + 4-Imidazolone-5-propanoate => H+ + N-Formimidoyl-L-glutamate  (cytosol)
   Genes: U0034_RS22155 or hutI

15. FORGLUIH, EC 3.5.3.13
   2 H+ + H2O + N-Formimidoyl-L-glutamate => Ammonia + N-Formyl-L-glutamate  (cytosol)
   Genes: U0034_RS16380

16. N-Formyl-L-glutamate amidohydrolase, EC 3.5.1.68
   H2O + N-Formyl-L-glutamate => Formate + L-Glutamate + 2 H+  (cytosol)
   Genes: hutG